L-lysine biosynthesis via DAP pathway in Paraclostridium bifermentans

Class: Amino-acid biosynthesis. Proteins placed by automatic annotation (unreviewed entries).

Sub-pathway: (S)-tetrahydrodipicolinate from L-aspartate
Step 1 of 4: aspartate kinase (EC 2.7.2.4). Genes: dapG (D4A35_05325, A0A1X2JE81)
  L-aspartate + ATP = 4-phospho-L-aspartate + ADP [RHEA:23776]
Step 2 of 4: aspartate-semialdehyde dehydrogenase (EC 1.2.1.11). Genes: asd (D4A35_04990, A0A5P3XBG9)
  L-aspartate 4-semialdehyde + phosphate + NADP(+) = 4-phospho-L-aspartate + NADPH + H(+) [RHEA:24284]
Step 3 of 4: 4-hydroxy-tetrahydrodipicolinate synthase (EC 4.3.3.7). Genes: dapA (D4A35_04985, A0A5P3XB23)
  L-aspartate 4-semialdehyde + pyruvate = (2S,4S)-4-hydroxy-2,3,4,5-tetrahydrodipicolinate + H2O + H(+) [RHEA:34171]
Step 4 of 4: 4-hydroxy-tetrahydrodipicolinate reductase (EC 1.17.1.8). Genes: dapB (D4A35_04980, A0A5P3XDP0)
  (S)-2,3,4,5-tetrahydrodipicolinate + NADP(+) + H2O = (2S,4S)-4-hydroxy-2,3,4,5-tetrahydrodipicolinate + NADPH + H(+) [RHEA:35331]
  (S)-2,3,4,5-tetrahydrodipicolinate + NAD(+) + H2O = (2S,4S)-4-hydroxy-2,3,4,5-tetrahydrodipicolinate + NADH + H(+) [RHEA:35323]

Sub-pathway: LL-2,6-diaminopimelate from (S)-tetrahydrodipicolinate (acetylase route)
Step 1 of 3: tetrahydrodipicolinate N-acetyltransferase (EC 2.3.1.89). Genes: dapD (D4A35_04975, A0A1X2JJI2)
  (S)-2,3,4,5-tetrahydrodipicolinate + acetyl-CoA + H2O = L-2-acetamido-6-oxoheptanedioate + CoA [RHEA:13085]

Sub-pathway: DL-2,6-diaminopimelate from LL-2,6-diaminopimelate
Step 1 of 1: diaminopimelate epimerase (EC 5.1.1.7). Genes: dapF (D4A35_14010, A0A5P3XI18)
  (2S,6S)-2,6-diaminopimelate = meso-2,6-diaminopimelate [RHEA:15393]

Sub-pathway: L-lysine from DL-2,6-diaminopimelate
Step 1 of 1: diaminopimelate decarboxylase (EC 4.1.1.20). Genes: lysA (D4A35_00210, A0A5P3X8W5)
  meso-2,6-diaminopimelate + H(+) = L-lysine + CO2 [RHEA:15101]
